Organism: Homo sapiens
Evidence: text mining, prediction, high-throughput screens or automatic expansion of pathway diagrams; not curated as such by hand

Text-mined or predicted regulation:
1. Transcription factors without a cited paper, each regulates transcription of [this gene product]: ATF4 [ARACNe-GTEx, HOCOMOCO, JASPAR, ReMap, DoRothEA confidence B]; BACH1, BACH2, BCL6, CREB1, CREM, ELF1, ETV4, FLI1, FOXJ2, GABPA, GFI1B, GRHL2, IRF1, IRF3, KLF1, KLF13, KLF9, MAF, MAZ, MNT, MXI1, MYCN, NFE2L2, NFKB1, SMAD3, TBP, TEAD2, TFAP4, ZBTB33, ZEB1, ZNF584, ZNF644, ZNF83 [ReMap, DoRothEA confidence D]; CEBPA, CTCF, EGR1, ESR1, HNF4A, MITF, ZNF263 [PAZAR, DoRothEA confidence D]; ETS1, STAT1 [PAZAR, ReMap, DoRothEA confidence B]; FOSL2, NR4A1 [HOCOMOCO, ReMap, DoRothEA confidence C]; GATA2 [ENCODE-proximal, PAZAR, DoRothEA confidence D]; GATA3 [HOCOMOCO, PAZAR, DoRothEA confidence C]; JUN [ENCODE-proximal, HOCOMOCO, ReMap, DoRothEA confidence C]; JUND [HOCOMOCO, JASPAR, ReMap, DoRothEA confidence C]; NFE2 [JASPAR, ReMap, DoRothEA confidence C]; NFYA [ENCODE-proximal]; SP1, YY1 [ENCODE-proximal, ReMap, DoRothEA confidence D]

Target: STK40
Identifier: Q8N2I9
Protein name: Serine/threonine-protein kinase 40